Pathway: Folate biosynthesis - Sedimentibacter sp. zth1
KEGG pathway sedz00790
Organism: Sedimentibacter sp. zth1 (Prokaryotes > Bacteria > other Bacillota > Sedimentibacter)
Projected from a reference pathway through KEGG orthologs, so not all of it need apply to this organism.
Class: Metabolism > Metabolism of cofactors and vitamins

Reactions:
  Dihydropteroate => Dihydrofolate. ATP + Dihydropteroate + L-Glutamate <=> ADP + Orthophosphate + Dihydrofolate (R02237, EC 6.3.2.12, 6.3.2.17). Catalysed by dihydrofolate synthase / folylpolyglutamate synthase: JYG23_00865.
  Tetrahydrofolate <=> THF-L-glutamate. ATP + Tetrahydrofolate + L-Glutamate <=> ADP + Orthophosphate + THF-L-glutamate (R00942, EC 6.3.2.17). Catalysed by dihydrofolate synthase / folylpolyglutamate synthase: JYG23_00865.
  THF-polyglutamate <=> THF-polyglutamate. ATP + THF-polyglutamate(n) + L-Glutamate <=> ADP + Orthophosphate + THF-polyglutamate(n+1) (R04241, EC 6.3.2.17). Catalysed by dihydrofolate synthase / folylpolyglutamate synthase: JYG23_00865.
